# Neuroactive ligand-receptor interaction - Macaca fascicularis (crab-eating macaque)
KEGG pathway mcf04080
Organism: Macaca fascicularis (crab-eating macaque) (Eukaryotes > Animals > Mammals > Primates)
Projected from a reference pathway through KEGG orthologs, so not all of it need apply to this organism.
Class: Environmental Information Processing > Signaling molecules and interaction

Interactions and regulation (reference wiring, genes placed by orthology):
* Key: -> activation, -| inhibition, => induced expression, =| repressed expression, --- binding, -+- dissociation, ..> indirect effect, -/- lost interaction, ... state change.
* Acetylcholine -> CHRM1 group (CHRM1, CHRM2, CHRM3, CHRM4, CHRM5)
* L-Adrenaline/L-Noradrenaline -> ADRA1A group (ADRA1A, ADRA1B, ADRA1D, ADRA2A, ADRA2B, ADRA2C, ADRB1, ADRB2, ADRB3)
* Dopamine -> DRD1 group (DRD1, DRD2, DRD3, DRD4, DRD5)
* GHRL -> GHSR
* KISS1 -> KISS1R
* POMC -> MC1R group (MC1R, MC2R, MC3R, MC4R, MC5R)
* PRSS2 group (PRSS2, F2, PLG, CTSG, GZMA, 102132890 [PRSS1_2_3], 102126989 [PRSS1_2_3], 102127372 [PRSS1_2_3], 102129692 [PRSS1_2_3], 102130590 [PRSS1_2_3]) -> F2R group (F2R, F2RL1, F2RL2, F2RL3)
* UTS2/UTS2B -> UTS2R
* AVP -> AVPR1A/AVPR1B/AVPR2
* Anandamide/2-Arachidonoylglycerol -> CNR1/CNR2
* 2-Acetyl-1-alkyl-sn-glycero-3-phosphocholine -> PTAFR
* CALCA group (CALCA, CALCB, ADM, ADM2, IAPP) -> CALCR/CALCRL
* CRH group (CRH, UCN, UCN2, UCN3) -> CRHR1/CRHR2
* Calcitonin -> CALCR/CALCRL
* SLURP1 group (SLURP1, SLURP2, LYPD6, LYPD6B, LYNX1, PATE1, PATE4, PATE3, PATE2) -> CHRNA1 group (CHRNA1, CHRNA2, CHRNA3, CHRNA4, CHRNA5, CHRNA6, CHRNA7, CHRNA9, CHRNA10, CHRNB1, CHRNB2, CHRNB3, CHRNB4, CHRND, CHRNE, CHRNG)
* N-Acetylaspartylglutamate -> GRIN1 group (GRIN1, GRIN2A, GRIN2B, GRIN2C, GRIN2D, GRIN3A, GRIN3B)
* 4-Aminobutanoate -> GABRA6 group (GABRA6, GABRA5, GABRA2, GABRA4, GABRA1, GABRA3, GABRB1, GABRB3, GABRB2, GABRD, GABRE, GABRG2, GABRG3, GABRG1, GABRP, GABRR3, GABRR2, GABRR1, GABRQ)
* Acetylcholine -> CHRNA1 group
* Serotonin -> HTR1F group (HTR1F, HTR1D, HTR1B, HTR1E, HTR1A, HTR2B, HTR2C, HTR2A, HTR4, HTR5A, HTR6, HTR7, 102141439 [HTR5])
* Histamine -> HRH1 group (HRH1, HRH2, HRH3, HRH4)
* Tyramine/Tryptamine/Octopamine -> TAAR1 group (TAAR1, TAAR6, TAAR5, TAAR3, TAAR2, TAAR9, 102136854 [TAAR], 102136453 [TAAR])
* MLN -> MLNR
* NMU/NMS -> NMUR1/NMUR2
* NPFF/NPVF -> NPFFR1/NPFFR2
* PMCH -> MCHR1/MCHR2
* GNRH1/102124425 [GNRH] -> GNRHR2/GNRHR
* TRH -> TRHR
* GIP -> GIPR
* GCG -> GCGR
* GCG -> GLP1R/GLP2R
* ATP/UTP/ADP -> P2RX1 group (P2RX1, P2RX2, P2RX3, P2RX4, P2RX5, P2RX7, P2RX6)
* L-Glutamate -> GRIA1 group (GRIA1, GRIA2, GRIA3, GRIA4, GRIK1, GRIK2, GRIK3, GRIK4, GRIK5, GRID1, GRID2, GRIN1, GRIN2A, GRIN2B, GRIN2C, GRIN2D, GRIN3A, GRIN3B)
* L-Aspartate -> GRIA1 group
* L-Cysteate -> GRIA1 group
* L-Homocysteic acid -> GRIA1 group
* APELA -> APLNR
* AGT -> AGTR1/AGTR2
* APLN -> APLNR
* NPY group (NPY, PYY, PPY, 123569503 [PYY]) -> NPY1R group (NPY1R, NPY2R, NPY5R, GPR83, 102146244 [NPY4R])
* NPW/NPB -> NPBWR1/NPBWR2
* NPS -> NPSR1
* FSHB/CGA -> FSHR
* LHB/CGA -> LHCGR
* TSHB/CGA -> TSHR
* GPHA2/GPHB5 -> TSHR
* Melatonin -> MTNR1A/MTNR1B/GPR50
* 1-Acyl-sn-glycerol 3-phosphate -> LPAR4 group (LPAR4, LPAR1, LPAR2, LPAR3, 102125640 [LPAR1], 102142017 [LPAR1])
* GHRH -> GHRHR
* PTH/PTH2 -> PTH1R/PTH2R
* ADCYAP1 -> ADCYAP1R1
* Glycine -> GLRA1 group (GLRA1, GLRA2, GLRA3, GLRB)
* beta-Alanine -> GLRA1 group
* Taurine -> GLRA1 group
* N-Arachidonyldopamine -> TRPV1
* NMB/GRP -> NMBR/GRPR/BRS3
* KNG1 -> BDKRB1/BDKRB2
* C3 -> C3AR1
* Bombesin -> NMBR/GRPR/BRS3
* NTS -> NTSR1/NTSR2
* POMC group (POMC, PENK, PDYN, PNOC) -> OPRD1 group (OPRD1, OPRK1, OPRM1, OPRL1)
* QRFP -> QRFPR
* Morphine -> OPRD1 group
* Endomorphin-1/Endomorphin-2 -> OPRD1 group
* Prostaglandin D2 -> PTGDR
* Prostaglandin E2 -> PTGER1 group (PTGER1, PTGER2, PTGER3, PTGER4)
* Sphingosine 1-phosphate/Sphinganine 1-phosphate -> S1PR1 group (S1PR1, S1PR3, S1PR2, S1PR4, S1PR5)
* Leukotriene B4 -> LTB4R/LTB4R2
* SCT -> SCTR
* VIP -> VIPR1/VIPR2
* N-Oleoyldopamine -> TRPV1
* Anandamide -> TRPV1
* Porphyrin -> TSPO/TSPO2
* Palmitoylethanolamide -> TRPV1
* C5 -> C5AR1
* CCK -> CCKAR/CCKBR
* VGF -> C3AR1
* Lipoxin A4 -> FPR1/FPR3/FPR2
* OXT -> OXTR
* SST/CORT -> SSTR1 group (SSTR1, SSTR2, SSTR3, SSTR4, SSTR5)
* HCRT -> HCRTR1/HCRTR2
* Prostaglandin F2alpha -> PTGFR
* Prostaglandin I2 -> PTGIR
* Thromboxane A2 -> TBXA2R
* AGT -> MAS1
* RLN2 group (RLN2, RLN3, INSL3, INSL5) -> RXFP1 group (RXFP1, RXFP2, RXFP3, RXFP4)
* L-Glutamate/L-Aspartate/L-Cysteate -> GRM1 group (GRM1, GRM2, GRM3, GRM4, GRM5, GRM6, GRM7, GRM8)
* CSH2 group (CSH2, CSH3, CSH4, GHV, GH1, 123571569 [GH]) -> GHR
* Cortisol -> NR3C1
* Triiodothyronine/Thyroxine -> THRA/THRB
* EDN1/EDN2/EDN3 -> EDNRA/EDNRB
* GAL/GALP -> GALR1/GALR2/GALR3
* SPX -> GALR1/GALR2/GALR3
* TAC1/TAC4 -> TACR1
* TAC1 -> TACR2
* TAC3 -> TACR3
* Adenosine -> ADORA2A/ADORA2B
* ATP/UTP/ADP -> P2RY2 group (P2RY2, P2RY1, P2RY4, P2RY6, LPAR6, P2RY10, LPAR4, GPR35, P2RY14, P2RY8, P2RY11, P2RY13)
* Leukotriene C4/Leukotriene D4/Leukotriene E4 -> CYSLTR1/CYSLTR2
* 4-Aminobutanoate -> GABBR1/GABBR2/GPR156
* LEP -> LEPR
* PRL -> PRLR
* Progesterone -> PGRMC2/PGRMC1
* Progesterone -> PAQR6/PAQR9
* Progesterone -> the complex of PGRMC2/PGRMC1 + TMEM97

Genes:
* CHRM1 (102119626): muscarinic acetylcholine receptor M1 [K04129]
* CHRM2 (102141940): muscarinic acetylcholine receptor M2 [K04130]
* CHRM3 (102126927): muscarinic acetylcholine receptor M3 [K04131]
* CHRM4 (102138894): muscarinic acetylcholine receptor M4 [K04132]
* CHRM5 (102127158): muscarinic acetylcholine receptor M5 [K04133]
* ADRA1A (102126453): alpha-1A adrenergic receptor isoform X3 [K04135]
* ADRA1B (102126794): alpha-1B adrenergic receptor [K04136]
* ADRA1D (102128906): alpha-1D adrenergic receptor [K04137]
* ADRA2A (102140075): alpha-2A adrenergic receptor [K04138]
* ADRA2B (102116265): alpha-2B adrenergic receptor [K04139]
* ADRA2C (102129584): alpha-2C adrenergic receptor [K04140]
* ADRB1 (107126443): beta-1 adrenergic receptor [K04141]
* ADRB2 (102144318): beta-2 adrenergic receptor [K04142]
* ADRB3 (102132220): LOW QUALITY PROTEIN: beta-3 adrenergic receptor [K04143]
* DRD1 (102129233): D(1A) dopamine receptor [K04144]
* DRD2 (102120020): D(2) dopamine receptor isoform X1 [K04145]
* DRD3 (102123487): D(3) dopamine receptor isoform X2 [K04146]
* DRD4 (102129091): D(4) dopamine receptor isoform X1 [K04147]
* DRD5 (102133551): D(1B) dopamine receptor isoform X1 [K05840]
* HRH1 (102143741): histamine H1 receptor [K04149]
* HRH2 (102132055): histamine H2 receptor isoform X1 [K04150]
* HRH3 (102140621): histamine H3 receptor [K04151]
* HRH4 (102145000): histamine H4 receptor [K04152]
* HTR1F (102146631): 5-hydroxytryptamine receptor 1F [K04153]
* HTR1D (102134265): 5-hydroxytryptamine receptor 1D [K04153]
* HTR1B (102116001): 5-hydroxytryptamine receptor 1B [K04153]
* HTR1E (102139238): 5-hydroxytryptamine receptor 1E [K04153]
* HTR1A (102120004): 5-hydroxytryptamine receptor 1A [K04153]
* HTR2B (102123932): 5-hydroxytryptamine receptor 2B isoform X1 [K04157]
* HTR2C (102120602): 5-hydroxytryptamine receptor 2C isoform X1 [K04157]
* HTR2A (101925599): 5-hydroxytryptamine receptor 2A isoform X1 [K04157]
* HTR4 (102142641): 5-hydroxytryptamine receptor 4 isoform X1 [K04160]
* 102141439: 5-hydroxytryptamine receptor 5B [K04161]
* HTR5A (102129180): 5-hydroxytryptamine receptor 5A [K04161]
* HTR6 (102137033): 5-hydroxytryptamine receptor 6 [K04162]
* HTR7 (102118538): 5-hydroxytryptamine receptor 7 isoform X1 [K04163]
* TAAR1 (102138372): trace amine-associated receptor 1 [K05051]
* TAAR6 (102136851): trace amine-associated receptor 6 [K05051]
* TAAR5 (102137213): trace amine-associated receptor 5 [K05051]
* 102136854: trace amine-associated receptor 4-like [K05051]
* TAAR3 (102137983): trace amine-associated receptor 3 [K05051]
* TAAR2 (102137612): trace amine-associated receptor 2 [K05051]
* TAAR9 (102136054): LOW QUALITY PROTEIN: trace amine-associated receptor 9 [K05051]
* 102136453: LOW QUALITY PROTEIN: trace amine-associated receptor 8 [K05051]
* AGT (101926221): angiotensinogen isoform X1 [K09821]
* AGTR1 (102130940): type-1 angiotensin II receptor isoform X1 [K04166]
* AGTR2 (102127892): type-2 angiotensin II receptor [K04167]
* APLN (102144427): apelin [K05225]
* APELA (102124850): apelin receptor early endogenous ligand [K25355]
* APLNR (102144317): apelin receptor [K04174]
* NMB (102142390): neuromedin-B isoform X2 [K05223]
* GRP (102124124): gastrin-releasing peptide isoform X1 [K05224]
* NMBR (102130196): neuromedin-B receptor [K04168]
* GRPR (102135172): gastrin-releasing peptide receptor [K04169]
* BRS3 (102136746): bombesin receptor subtype-3 [K04170]
* KNG1 (102124671): kininogen-1 [K03898]
* BDKRB1 (102123453): B1 bradykinin receptor [K03915]
* BDKRB2 (107126378): B2 bradykinin receptor [K03916]
* C3 (102131458): complement C3 [K03990]
* C3AR1 (102118947): C3a anaphylatoxin chemotactic receptor [K04009]
* C5 (102125658): complement C5 isoform X1 [K03994]
* C5AR1 (102122506): C5a anaphylatoxin chemotactic receptor 1 isoform X1 [K04010]
* VGF (102131606): neurosecretory protein VGF [K25695]
* FPR1 (102137074): fMet-Leu-Phe receptor [K04172]
* FPR3 (102141807): N-formyl peptide receptor 3 isoform X2 [K04173]
* FPR2 (102135915): N-formyl peptide receptor 2 [K04173]
* CCK (101926217): cholecystokinin [K05226]
* CCKAR (102143402): cholecystokinin receptor type A [K04194]
* CCKBR (102138161): gastrin/cholecystokinin type B receptor isoform X1 [K04195]
* EDN1 (102115765): endothelin-1 [K16366]
* EDN2 (102134258): endothelin-2 [K16367]
* EDN3 (102121231): endothelin-3 isoform X1 [K05227]
* EDNRA (101866294): endothelin-1 receptor [K04197]
* EDNRB (101925209): endothelin receptor type B [K04198]
* GAL (102144812): galanin peptides [K05244]
* GALP (102145898): galanin-like peptide [K25482]
* SPX (102147265): spexin isoform X1 [K25694]
* GALR1 (102144732): galanin receptor type 1 [K04230]
* GALR2 (102116083): galanin receptor type 2 isoform X1 [K04231]
* GALR3 (102123886): galanin receptor type 3 [K04232]
* GHRL (102136682): appetite-regulating hormone [K05254]
* GHSR (102135014): growth hormone secretagogue receptor type 1 [K04284]
* KISS1 (102122810): metastasis-suppressor KiSS-1 [K23140]
* KISS1R (102121191): kiSS-1 receptor [K08374]
* POMC (102127286): pro-opiomelanocortin [K05228]
* MC1R (102134454): melanocyte-stimulating hormone receptor [K04199]
* MC2R (102138088): adrenocorticotropic hormone receptor [K04200]
* MC3R (102120087): melanocortin receptor 3 [K04201]
* MC4R (102119180): melanocortin receptor 4 [K04202]
* MC5R (102137325): melanocortin receptor 5 [K04203]
* MLN (102146298): promotilin isoform X1 [K05265]
* MLNR (102120684): motilin receptor [K05266]
* NMU (107129668): neuromedin-U isoform X1 [K05249]
* NMS (102125875): neuromedin-S isoform X1 [K25690]
* NMUR1 (102132782): neuromedin-U receptor 1 [K05052]
* NMUR2 (102122441): neuromedin-U receptor 2 [K05053]
* NPFF (102124029): pro-FMRFamide-related neuropeptide FF isoform X1 [K05247]
* NPVF (102118560): pro-FMRFamide-related neuropeptide VF [K25692]
* NPFFR1 (102133488): neuropeptide FF receptor 1 [K04240]
* NPFFR2 (102134940): neuropeptide FF receptor 2 [K08375]
* NPS (102133112): neuropeptide S [K25691]
* NPSR1 (102118810): neuropeptide S receptor isoform X2 [K08376]
* NPY (102126365): pro-neuropeptide Y [K05232]
* PYY (102136928): peptide YY isoform X3 [K05233]
* 123569503: pro-neuropeptide Y-like [K05233]
* PPY (102136271): pancreatic prohormone [K05234]
* NPY1R (102119243): neuropeptide Y receptor type 1 [K04204]
* NPY2R (107126406): neuropeptide Y receptor type 2 [K04205]
* 102146244: neuropeptide Y receptor type 4-2 [K04206]
* NPY5R (102118352): neuropeptide Y receptor type 5 [K04207]
* GPR83 (102135099): probable G-protein coupled receptor 83 isoform X1 [K04210]
* NPW (102133137): neuropeptide W [K23141]
* NPB (102140722): neuropeptide B [K05267]
* NPBWR1 (102137802): neuropeptides B/W receptor type 1 [K05268]
* NPBWR2 (102123238): neuropeptides B/W receptor type 2 [K08377]
* NTS (102142471): neurotensin/neuromedin N [K05235]
* NTSR1 (102115340): neurotensin receptor type 1 [K04211]
* NTSR2 (102127652): LOW QUALITY PROTEIN: neurotensin receptor type 2 [K04212]
* PENK (102126322): proenkephalin-A [K18832]
* PDYN (102136704): proenkephalin-B [K15840]
* PNOC (102144486): prepronociceptin isoform X1 [K25696]
* OPRD1 (102131320): delta-type opioid receptor [K04213]
* OPRK1 (102138924): kappa-type opioid receptor isoform X1 [K04214]
* OPRM1 (102123390): mu-type opioid receptor isoform X2 [K04215]
* OPRL1 (102122003): nociceptin receptor isoform X1 [K04216]
* QRFP (102115412): orexigenic neuropeptide QRFP [K25693]
* QRFPR (102117737): pyroglutamylated RF-amide peptide receptor [K08378]
* HCRT (102117195): orexin [K05246]
* HCRTR1 (102136131): orexin/Hypocretin receptor type 1 [K04238]
* HCRTR2 (102127749): orexin receptor type 2 isoform X1 [K04239]
* OXT (101865333): oxytocin-neurophysin 1 [K05243]
* OXTR (102134137): oxytocin receptor [K04229]
* SST (102116839): somatostatin [K05237]
* CORT (102138191): cortistatin isoform X1 [K05238]
* SSTR1 (102128350): somatostatin receptor type 1 isoform X1 [K04217]
* SSTR2 (102142925): somatostatin receptor type 2 [K04218]
* SSTR3 (102137445): somatostatin receptor type 3 [K04219]
* SSTR4 (102125461): somatostatin receptor type 4 [K04220]
* SSTR5 (102137608): somatostatin receptor type 5 [K04221]
* TAC1 (102141139): protachykinin-1 isoform X1 [K05239]
* TAC4 (102125866): LOW QUALITY PROTEIN: tachykinin-4 [K05241]
* TACR1 (102120520): substance-P receptor [K04222]
* TACR2 (102145240): substance-K receptor [K04223]
* TAC3 (102147276): tachykinin-3 isoform X1 [K05240]
* TACR3 (102118979): neuromedin-K receptor [K04224]
* UTS2 (102129131): urotensin-2 isoform X2 [K05248]
* UTS2B (102129517): urotensin-2B [K24267]
* UTS2R (102125925): urotensin-2 receptor [K04241]
* AVP (102121603): vasopressin-neurophysin 2-copeptin [K05242]
* AVPR1A (102138860): vasopressin V1a receptor [K04226]
* AVPR1B (102124757): vasopressin V1b receptor [K04227]
* AVPR2 (102128949): vasopressin V2 receptor isoform X2 [K04228]
* F2 (102131020): prothrombin [K01313; EC 3.4.21.5]
* CTSG (102128983): cathepsin G [K01319; EC 3.4.21.20]
* GZMA (102143423): granzyme A [K01352; EC 3.4.21.78]
* PLG (102145643): plasminogen [K01315; EC 3.4.21.7]
* PRSS2 (101866288): trypsin-2 [K01312; EC 3.4.21.4]
* 102132890: putative trypsin-6 isoform X1 [K01312; EC 3.4.21.4]
* 102126989: putative trypsin-6 isoform X1 [K01312; EC 3.4.21.4]
* 102127372: trypsin-1 [K01312; EC 3.4.21.4]
* 102129692: trypsin-2-like [K01312; EC 3.4.21.4]
* 102130590: putative trypsin-6 [K01312; EC 3.4.21.4]
* F2R (102137130): proteinase-activated receptor 1 [K03914]
* F2RL1 (102137513): proteinase-activated receptor 2 [K04234]
* F2RL2 (102136100): proteinase-activated receptor 3 isoform X1 [K04235]
* F2RL3 (102117109): proteinase-activated receptor 4 isoform X2 [K04236]
* PRLHR (102127714): prolactin-releasing peptide receptor [K04314]
* PMCH (102126759): pro-MCH [K05229]
* MCHR1 (102137192): melanin-concentrating hormone receptor 1 [K04320]
* MCHR2 (102142845): melanin-concentrating hormone receptor 2 isoform X1 [K05054]
* FSHB (101864888): follitropin subunit beta [K05250]
* CGA (102138376): glycoprotein hormones alpha chain [K08522]
* FSHR (102135198): follicle-stimulating hormone receptor isoform X1 [K04247]
* LHB (102135912): lutropin subunit beta isoform X1 [K08521]
* LHCGR (101865250): lutropin-choriogonadotropic hormone receptor [K04248]
* TSHB (102135350): thyrotropin subunit beta isoform X2 [K05251]
* GPHA2 (102129982): glycoprotein hormone alpha-2 [K25483]
* GPHB5 (102138045): glycoprotein hormone beta-5 [K25484]
* TSHR (102127039): thyrotropin receptor [K04249]
* PTGDR (102121178): prostaglandin D2 receptor [K04332]
* PTGER1 (102146759): prostaglandin E2 receptor EP1 subtype isoform X1 [K04258]
* PTGER2 (102121812): prostaglandin E2 receptor EP2 subtype isoform X1 [K04259]
* PTGER3 (102143455): prostaglandin E2 receptor EP3 subtype isoform X1 [K04260]
* PTGER4 (101865027): prostaglandin E2 receptor EP4 subtype isoform X1 [K04261]
* PTGFR (102139926): prostaglandin F2-alpha receptor isoform X1 [K04262]
* PTGIR (102144141): prostacyclin receptor [K04263]
* TBXA2R (102131732): thromboxane A2 receptor [K04264]
* ADORA2A (102132487): adenosine receptor A2a isoform X1 [K04266]
* ADORA2B (102123462): adenosine receptor A2b [K04267]
* P2RY2 (102123171): P2Y purinoceptor 2 [K04269]
* P2RY1 (102138938): P2Y purinoceptor 1 [K04270]
* P2RY4 (102131246): P2Y purinoceptor 4 [K04271]
* P2RY6 (102125133): P2Y purinoceptor 6 [K04272]
* LPAR6 (102145478): lysophosphatidic acid receptor 6 [K04273]
* P2RY10 (102129449): putative P2Y purinoceptor 10 [K04274]
* P2RY14 (102124784): P2Y purinoceptor 14 [K04299]
* P2RY8 (102115913): P2Y purinoceptor 8 [K08386]
* P2RY11 (102135902): P2Y purinoceptor 11 [K08387]
* P2RY13 (102123607): P2Y purinoceptor 13 isoform X1 [K08388]
* GPR35 (102124978): G-protein coupled receptor 35 [K04276]
* CNR1 (102127382): cannabinoid receptor 1 [K04277]
* CNR2 (102121190): cannabinoid receptor 2 [K04278]
* PTAFR (102141365): platelet-activating factor receptor [K04279]
* 102124425: progonadoliberin-2 isoform X1 [K05252]
* GNRH1 (102116563): progonadoliberin-1 isoform X1 [K05252]
* GNRHR2 (102142398): gonadotropin-releasing hormone II receptor [K04280]
* GNRHR (102133556): gonadotropin-releasing hormone receptor isoform X1 [K04280]
* TRH (101926744): thyrotropin releasing hormone isoform X1 [K05253]
* TRHR (102128233): thyrotropin-releasing hormone receptor [K04282]
* MTNR1A (102144063): melatonin receptor type 1A [K04285]
* MTNR1B (102120916): melatonin receptor type 1B [K04286]
* GPR50 (102123267): melatonin-related receptor [K04287]
* 102125640: LOW QUALITY PROTEIN: lysophosphatidic acid receptor 1 [K04289]
* LPAR1 (101864894): lysophosphatidic acid receptor 1 isoform X2 [K04289]
* 102142017: lysophosphatidic acid receptor 1-like [K04289]
* LPAR2 (102120852): lysophosphatidic acid receptor 2 [K04291]
* LPAR3 (102142911): lysophosphatidic acid receptor 3 [K04294]
* LPAR4 (101864899): lysophosphatidic acid receptor 4 [K04275]
* S1PR1 (102127318): sphingosine 1-phosphate receptor 1 [K04288]
* S1PR2 (102137829): sphingosine 1-phosphate receptor 2 [K04292]
* S1PR3 (102126442): sphingosine 1-phosphate receptor 3 [K04290]
* S1PR4 (102124282): sphingosine 1-phosphate receptor 4 [K04293]
* S1PR5 (102145253): sphingosine 1-phosphate receptor 5 [K04295]
* LTB4R (102121031): leukotriene B4 receptor 1 [K04296]
* LTB4R2 (102122200): leukotriene B4 receptor 2 [K04297]
* MAS1 (102118069): proto-oncogene Mas [K04303]
* RLN2 (102117529): prorelaxin H2 [K21998]
* RLN3 (102137711): relaxin-3 [K22000]
* INSL3 (102135271): insulin-like 3 [K21999]
* INSL5 (102143319): insulin-like peptide INSL5 [K22001]
* RXFP1 (102139651): relaxin receptor 1 isoform X8 [K04306]
* RXFP2 (102137179): relaxin receptor 2 [K04307]
* RXFP3 (102127287): relaxin-3 receptor 1 [K08397]
* RXFP4 (102131930): relaxin-3 receptor 2 [K08398]
* CYSLTR1 (102126651): cysteinyl leukotriene receptor 1 [K04322]
* CYSLTR2 (102115445): cysteinyl leukotriene receptor 2 isoform X1 [K04323]
* CALCA (102137645): calcitonin isoform X1 [K12332]
* CALCB (102136362): calcitonin gene-related peptide 2 [K12332]
* ADM (102140406): pro-adrenomedullin isoform X1 [K12333]
* ADM2 (102127217): protein ADM2 [K25343]
* IAPP (102137725): islet amyloid polypeptide [K08039]
* CALCR (102136961): calcitonin receptor [K04576]
* CALCRL (102119096): calcitonin gene-related peptide type 1 receptor isoform X2 [K04577]
* CRH (101925337): corticoliberin [K05256]
* UCN (102122794): urocortin isoform X2 [K23142]
* UCN2 (102131734): urocortin-2 [K05257]
* UCN3 (102144986): urocortin-3 isoform X2 [K05257]
* CRHR1 (102124531): corticotropin-releasing factor receptor 1 isoform X1 [K04578]
* CRHR2 (102139858): corticotropin-releasing factor receptor 2 isoform X3 [K04579]
* GIP (102139187): gastric inhibitory polypeptide [K05258]
* GIPR (102123760): gastric inhibitory polypeptide receptor [K04580]
* GCG (102134567): pro-glucagon [K05259]
* GCGR (102133101): glucagon receptor isoform X1 [K04583]
* GLP1R (102119087): glucagon-like peptide 1 receptor [K04581]
* GLP2R (101865286): glucagon-like peptide 2 receptor isoform X1 [K04582]
* GHRH (102146510): somatoliberin [K05260]
* GHRHR (102136581): growth hormone-releasing hormone receptor isoform X7 [K04584]
* PTH (102145320): parathyroid hormone [K05261]
* PTH2 (102121229): tuberoinfundibular peptide of 39 residues [K23143]
* PTH1R (102117676): parathyroid hormone/parathyroid hormone-related peptide receptor isoform X1 [K04585]
* PTH2R (102120995): parathyroid hormone 2 receptor [K04586]
* ADCYAP1 (102147234): LOW QUALITY PROTEIN: pituitary adenylate cyclase-activating polypeptide [K05262]
* ADCYAP1R1 (102134150): pituitary adenylate cyclase-activating polypeptide type I receptor isoform X8 [K04587]
* SCT (123568828): secretin [K05263]
* SCTR (102135052): secretin receptor isoform X2 [K04588]
* VIP (102119082): VIP peptides isoform X1 [K05264]
* VIPR1 (102121075): vasoactive intestinal polypeptide receptor 1 isoform X1 [K04589]
* VIPR2 (102131861): vasoactive intestinal polypeptide receptor 2 isoform X1 [K04590]
* GRM1 (102145647): metabotropic glutamate receptor 1 isoform X1 [K04603]
* GRM2 (102126215): metabotropic glutamate receptor 2 isoform X2 [K04605]
* GRM3 (101925540): metabotropic glutamate receptor 3 isoform X1 [K04606]
* GRM4 (102144159): metabotropic glutamate receptor 4 isoform X1 [K04607]
* GRM5 (101926080): metabotropic glutamate receptor 5 isoform X1 [K04604]
* GRM6 (102127153): metabotropic glutamate receptor 6 isoform X1 [K04608]
* GRM7 (123566739): metabotropic glutamate receptor 7 isoform X1 [K04609]
* GRM8 (102128797): metabotropic glutamate receptor 8 isoform X1 [K04610]
* GABBR1 (101925799): gamma-aminobutyric acid type B receptor subunit 1 isoform X3 [K04615]
* GABBR2 (102117646): gamma-aminobutyric acid type B receptor subunit 2 isoform X1 [K04615]
* GPR156 (102132997): probable G-protein coupled receptor 156 isoform X1 [K04617]
* PAQR6 (101866677): membrane progestin receptor delta isoform X1 [K26169]
* PAQR9 (102145473): membrane progestin receptor epsilon [K26170]
* GRIN1 (102115033): glutamate receptor ionotropic, NMDA 1 isoform X2 [K05208]
* GRIN2A (102123126): glutamate receptor ionotropic, NMDA 2A isoform X1 [K05209]
* GRIN2B (101866879): glutamate receptor ionotropic, NMDA 2B [K05210]
* GRIN2C (102135755): glutamate receptor ionotropic, NMDA 2C isoform X1 [K05211]
* GRIN2D (102142969): glutamate receptor ionotropic, NMDA 2D isoform X2 [K05212]
* GRIN3A (102126571): glutamate receptor ionotropic, NMDA 3A isoform X1 [K05213]
* GRIN3B (102127986): glutamate receptor ionotropic, NMDA 3B isoform X1 [K05214]
* GABRA6 (102138159): gamma-aminobutyric acid receptor subunit alpha-6 isoform X1 [K05175]
* GABRA5 (102132191): gamma-aminobutyric acid receptor subunit alpha-5 isoform X1 [K05175]
* GABRA2 (102121641): gamma-aminobutyric acid receptor subunit alpha-2 isoform X3 [K05175]
* GABRA4 (101865036): gamma-aminobutyric acid receptor subunit alpha-4 [K05175]
* GABRA1 (102139513): gamma-aminobutyric acid receptor subunit alpha-1 [K05175]
* GABRA3 (102131510): gamma-aminobutyric acid receptor subunit alpha-3 isoform X1 [K05175]
* GABRB1 (101866597): gamma-aminobutyric acid receptor subunit beta-1 isoform X1 [K05181]
* GABRB3 (102131281): gamma-aminobutyric acid receptor subunit beta-3 isoform X1 [K05181]
* GABRB2 (102136509): gamma-aminobutyric acid receptor subunit beta-2 isoform X1 [K05181]
* GABRD (102117789): gamma-aminobutyric acid receptor subunit delta isoform X1 [K05184]
* GABRE (102129821): gamma-aminobutyric acid receptor subunit epsilon isoform X1 [K05185]
* GABRG2 (102141724): gamma-aminobutyric acid receptor subunit gamma-2 isoform X3 [K05186]
* GABRG3 (102133968): gamma-aminobutyric acid receptor subunit gamma-3 isoform X2 [K05186]
* GABRG1 (102120997): gamma-aminobutyric acid receptor subunit gamma-1 isoform X1 [K05186]
* GABRP (102136892): gamma-aminobutyric acid receptor subunit PI [K05189]
* GABRR3 (101925526): gamma-aminobutyric acid receptor subunit rho-3 [K05190]
* GABRR2 (102122520): gamma-aminobutyric acid receptor subunit rho-2 [K05190]
* GABRR1 (102122888): gamma-aminobutyric acid receptor subunit rho-1 [K05190]
* GABRQ (102132167): gamma-aminobutyric acid receptor subunit theta isoform X1 [K05192]
* SLURP1 (123566754): secreted Ly-6/uPAR-related protein 1 [K23681]
* SLURP2 (107126369): secreted Ly-6/uPAR domain-containing protein 2 isoform X1 [K23682]
* LYPD6 (102130750): ly6/PLAUR domain-containing protein 6 isoform X1 [K25367]
* LYPD6B (102128941): ly6/PLAUR domain-containing protein 6B [K25368]
* LYNX1 (101926011): ly-6/neurotoxin-like protein 1 [K25369]
* PATE1 (102139915): prostate and testis expressed protein 1 isoform X1 [K25370]
* PATE4 (102142771): prostate and testis expressed protein 4 [K25370]
* PATE3 (102140682): prostate and testis expressed protein 3 [K25370]
* PATE2 (102140295): prostate and testis expressed protein 2 [K25370]
* CHRNA1 (102118591): acetylcholine receptor subunit alpha [K04803]
* CHRNA2 (102131953): neuronal acetylcholine receptor subunit alpha-2 isoform X1 [K04804]
* CHRNA3 (102144952): neuronal acetylcholine receptor subunit alpha-3 isoform X1 [K04805]
* CHRNA4 (102127093): neuronal acetylcholine receptor subunit alpha-4 isoform X1 [K04806]
* CHRNA5 (102145331): neuronal acetylcholine receptor subunit alpha-5 isoform X1 [K04807]
* CHRNA6 (102122218): neuronal acetylcholine receptor subunit alpha-6 isoform X1 [K04808]
* CHRNA7 (102118754): neuronal acetylcholine receptor subunit alpha-7 isoform X1 [K04809]
* CHRNA9 (102124327): neuronal acetylcholine receptor subunit alpha-9 [K04810]
* CHRNA10 (102143433): neuronal acetylcholine receptor subunit alpha-10 [K04811]
* CHRNB1 (102125153): acetylcholine receptor subunit beta isoform X1 [K04812]
* CHRNB2 (101925131): neuronal acetylcholine receptor subunit beta-2 isoform X2 [K04813]
* CHRNB3 (102138760): neuronal acetylcholine receptor subunit beta-3 [K04814]
* CHRNB4 (102145952): neuronal acetylcholine receptor subunit beta-4 [K04815]
* CHRND (102139890): acetylcholine receptor subunit delta isoform X1 [K04816]
* CHRNE (101867476): acetylcholine receptor subunit epsilon isoform X1 [K04817]
* CHRNG (102141843): acetylcholine receptor subunit gamma isoform X2 [K04818]
* P2RX1 (102146852): P2X purinoceptor 1 isoform X1 [K05215]
* P2RX2 (102121756): P2X purinoceptor 2 isoform X1 [K05216]
* P2RX3 (102141471): P2X purinoceptor 3 isoform X1 [K05217]
* P2RX4 (102120732): P2X purinoceptor 4 isoform X2 [K05218]
* P2RX5 (102142153): P2X purinoceptor 5 isoform X1 [K05219]
* P2RX7 (101865374): P2X purinoceptor 7 isoform X1 [K05220]
* P2RX6 (102129289): P2X purinoceptor 6 isoform X1 [K05221]
* GRIA1 (102123558): glutamate receptor 1 isoform X2 [K05197]
* GRIA2 (102133810): glutamate receptor 2 isoform X1 [K05198]
* GRIA3 (101865995): glutamate receptor 3 isoform X1 [K05199]
* GRIA4 (102122335): glutamate receptor 4 isoform X2 [K05200]
* GRIK1 (102132739): glutamate receptor ionotropic, kainate 1 isoform X1 [K05201]
* GRIK2 (102137990): glutamate receptor ionotropic, kainate 2 isoform X1 [K05202]
* GRIK3 (102130684): glutamate receptor ionotropic, kainate 3 [K05203]
* GRIK4 (102119891): glutamate receptor ionotropic, kainate 4 isoform X1 [K05204]
* GRIK5 (102121997): glutamate receptor ionotropic, kainate 5 isoform X1 [K05205]
* GRID1 (102128381): glutamate receptor ionotropic, delta-1 isoform X1 [K05206]
* GRID2 (102127403): glutamate receptor ionotropic, delta-2 isoform X1 [K05207]
* GLRA1 (102120775): glycine receptor subunit alpha-1 isoform X1 [K05193]
* GLRA2 (102121497): glycine receptor subunit alpha-2 isoform X2 [K05194]
* GLRA3 (102141854): glycine receptor subunit alpha-3 isoform X1 [K05195]
* GLRB (102132671): glycine receptor subunit beta [K05196]
* TRPV1 (102139178): transient receptor potential cation channel subfamily V member 1 isoform X2 [K05222]
* TSPO (102127719): translocator protein [K05770]
* TSPO2 (102138870): translocator protein 2 [K05770]
* NR3C1 (102138895): glucocorticoid receptor isoform X1 [K05771]
* CSH2 (102139443): somatotropin isoform X1 [K05438]
* CSH3 (102973054): LOW QUALITY PROTEIN: somatotropin [K05438]
* CSH4 (102141100): somatotropin [K05438]
* GHV (102973055): growth hormone variant [K05438]
* GH1 (102143728): somatotropin [K05438]
* 123571569: somatotropin-like isoform X1 [K05438]
* GHR (102121279): growth hormone receptor isoform X1 [K05080]
* THRA (101865809): thyroid hormone receptor alpha [K05547]
* THRB (101866995): thyroid hormone receptor beta isoform X1 [K08362]
* LEP (102136844): leptin isoform X1 [K05424]
* LEPR (102115046): leptin receptor isoform X1 [K05062]
* PRL (102133150): prolactin [K05439]
* PRLR (102139140): prolactin receptor isoform X1 [K05081]
* PGRMC2 (101865989): membrane-associated progesterone receptor component 2 [K17278]
* PGRMC1 (102137869): membrane-associated progesterone receptor component 1 [K17278]
* TMEM97 (101865327): sigma intracellular receptor 2 isoform X2 [K26171]

Compounds on the reference map, across all species:
ATP; ADP; UDP; L-Glutamate; Glycine; L-Aspartate; UTP; beta-Alanine; Adenosine; Taurine; 4-Aminobutanoate; Histamine; Tryptamine; Progesterone; Tyramine; L-Cysteate; L-Noradrenaline; Prostaglandin E2; Prostaglandin F2alpha; 1-Acyl-sn-glycerol 3-phosphate; Prostaglandin D2; Cortisol; Serotonin; L-Adrenaline; Sphinganine 1-phosphate; Prostaglandin I2; Morphine; Melatonin; Thyroxine; Acetylcholine; Leukotriene B4; Leukotriene C4; Thromboxane A2; Triiodothyronine; Dopamine; Octopamine; 2-Acetyl-1-alkyl-sn-glycero-3-phosphocholine; Porphyrin; Leukotriene D4; Leukotriene E4; Sphingosine 1-phosphate; Lipoxin A4; Calcitonin; Anandamide; N-Acetylaspartylglutamate; N-Arachidonyldopamine; N-Oleoyldopamine; 2-Arachidonoylglycerol; Endomorphin-1; Endomorphin-2; Bombesin; L-Homocysteic acid; Palmitoylethanolamide
